Organism: Sequoiadendron giganteum
Source: MapMan bin assignment (PLAZA 5.0)

Genes assigned to this bin (1):
- SEGI_29063

MapMan bin: Chromatin organisation > post-translational histone modification > histone acetylation > NuA4 histone acetyltransferase complex > module shared with NuA4/SWR1 complexes > recruitment factor component SWC4
Identifier: 12.3.1.1.5.3
Parent bin: Chromatin organisation > post-translational histone modification > histone acetylation > NuA4 histone acetyltransferase complex > module shared with NuA4/SWR1 complexes
